Organism: Triticum turgidum
Source: MapMan bin assignment (PLAZA 5.0)

Genes assigned to this bin (6):
TRITD2Av1G008250, TRITD3Bv1G001420, TRITD3Av1G004940, TRITD5Bv1G103990, TRITD5Av1G125910, TRITD2Bv1G011380

MapMan bin: Secondary metabolism > terpenoids > mevalonate pathway > acetyl-CoA C-acyltransferase
Identifier: 9.1.1.1
Parent bin: Secondary metabolism > terpenoids > mevalonate pathway
